Nr1i2
Organism: Rattus norvegicus (translated from human by orthology)
Evidence: text mining, prediction, high-throughput screens or automatic expansion of pathway diagrams; not curated as such by hand
Identifier: Q9R1A7
Protein name: Nuclear receptor subfamily 1 group I member 2

Text-mined or predicted regulation:
- Nr1i2 (Nuclear receptor subfamily 1 group I member 2) induces transcription of Nr1i2 [ExTRI; PMID 10924340, 10935643, 12496184, 15557560, 16243957, 16328955, 16684647, 18305375, 18784074]
- Nr1i3 (Nuclear receptor subfamily 1 group I member 3) induces transcription of Nr1i2 [ExTRI; PMID 10924340, 14683479, 15557560, 22363234]
- Ncoa2 induces transcription of Nr1i2 [ExTRI; PMID 15557560]
- Nr0b2 (Nuclear receptor subfamily 0 group B member 2) induces transcription of Nr1i2 [ExTRI; PMID 12805410]
- Nr1h3 induces transcription of Nr1i2 [ExTRI; PMID 23732298]
- Rela represses transcription of Nr1i2 [GEREDB; PMID 16608838]
- Transcription factors without a cited paper, each regulates transcription of Nr1i2: A6KC47, Fos, Gata2, Mitf, Tfap2c, Tp53 [PAZAR, DoRothEA confidence D]